A KEGG organism pathway
Organism: Corynebacterium marinum (Prokaryotes > Bacteria > Actinomycetota > Corynebacterium)
Genes are placed on KEGG's reference pathway by orthology. The organism may not use every step.

Genes
- ssb (B840_12085): Single-stranded DNA-binding protein [K03111]
- B840_09930: hypothetical protein [K03111]
- recF (B840_00015): DNA replication and repair protein RecF [K03629]
- recO (B840_09120): DNA repair protein RecO [K03584]
- recR (B840_00990): Recombination protein RecR [K06187]
- recA (B840_07470): Protein RecA [K03553]
- polA (B840_05615): DNA polymerase I [K02335; EC 2.7.7.7]
- ruvA (B840_06965): Holliday junction ATP-dependent DNA helicase RuvA [K03550]
- ruvB (B840_06960): Holliday junction ATP-dependent DNA helicase RuvB [K03551; EC 5.6.2.4]
- ruvC (B840_06970): Crossover junction endodeoxyribonuclease RuvC [K01159; EC 3.1.21.10]
- recG (B840_05535): ATP-dependent DNA helicase RecG [K03655; EC 5.6.2.4]
- dnaE (B840_08225): DNA polymerase III subunit alpha [K02337; EC 2.7.7.7]
- dnaN (B840_00010): DNA polymerase III subunit beta [K02338; EC 2.7.7.7]
- dnaX1 (B840_00975): DNA polymerase III subunit gamma/tau [K02343; EC 2.7.7.7]
- B840_09440: hypothetical protein [K02340; EC 2.7.7.7]
- dnaX2 (B840_01265): DNA polymerase III subunit gamma/tau [K02341; EC 2.7.7.7]
- B840_05205: DNA polymerase III subunit epsilon [K02342; EC 2.7.7.7]
- B840_08150: DNA polymerase III epsilon subunit [K02342; EC 2.7.7.7]
- B840_01015: DNA polymerase III epsilon subunit [K02342; EC 2.7.7.7]
- B840_05395: DNA polymerase III epsilon subunit [K02342; EC 2.7.7.7]
- priA (B840_06695): Putative primosomal protein N' [K04066; EC 5.6.2.4]

Name of this pathway: Homologous recombination - Corynebacterium marinum
KEGG pathway cmq03440
Class: Genetic Information Processing > Replication and repair

Homologous recombination (HR) is essential for the accurate repair of DNA double-strand breaks (DSBs), potentially lethal lesions. HR takes place in the late S-G2 phase of the cell cycle and involves the generation of a single-stranded region of DNA, followed by strand invasion, formation of a Holliday junction, DNA synthesis using the intact strand as a template, branch migration and resolution. It is investigated that RecA/Rad51 family proteins play a central role. The breast cancer susceptibility protein Brca2 and the RecQ helicase BLM (Bloom syndrome mutated) are tumor suppressors that maintain genome integrity, at least in part, through HR.
